NAD(+) biosynthesis in Fluviibacter phosphoraccumulans

Class: Cofactor biosynthesis. Proteins placed by automatic annotation (unreviewed entries).

Sub-pathway: iminoaspartate from L-aspartate (oxidase route)
Step 1 of 1: L-aspartate oxidase (EC 1.4.3.16). Genes: nadB (ICHIAU1_17210, A0A679I5X7)
  L-aspartate + O2 = iminosuccinate + H2O2 [RHEA:25876]

Sub-pathway: quinolinate from iminoaspartate
Step 1 of 1: quinolinate synthase (EC 2.5.1.72). Genes: nadA (ICHIAU1_08330, A0A679I2A0)
  iminosuccinate + dihydroxyacetone phosphate = quinolinate + phosphate + 2 H2O + H(+) [RHEA:25888]

Sub-pathway: nicotinate D-ribonucleotide from quinolinate
Step 1 of 1: nicotinate-nucleotide diphosphorylase (carboxylating) (EC 2.4.2.19). Genes: nadC (ICHIAU1_11700, A0A7R6TMV1)
  nicotinate beta-D-ribonucleotide + CO2 + diphosphate = quinolinate + 5-phospho-alpha-D-ribose 1-diphosphate + 2 H(+) [RHEA:12733]

Sub-pathway: deamido-NAD(+) from nicotinate D-ribonucleotide
Step 1 of 1: nicotinate-nucleotide adenylyltransferase (EC 2.7.7.18). Genes: nadD (ICHIAU1_07110, A0A679HYH4)
  nicotinate beta-D-ribonucleotide + ATP + H(+) = deamido-NAD(+) + diphosphate [RHEA:22860]

Sub-pathway: NAD(+) from deamido-NAD(+) (L-Gln route)
Step 1 of 1: NAD(+) synthase (glutamine-hydrolyzing) (EC 6.3.5.1). Genes: nadE (ICHIAU1_20680, A0A7R6R7R8)
  deamido-NAD(+) + L-glutamine + ATP + H2O = L-glutamate + AMP + diphosphate + NAD(+) + H(+) [RHEA:24384]
